MapMan bin: RNA processing > messenger ribonucleoparticle (mRNP) export > mRNP remodeling > LOS4 helicase-regulatory factor (GLE1)
Species: Malus domestica
Database: MapMan bin assignment (PLAZA 5.0)
Identifier: 16.10.3.2
Parent bin: RNA processing > messenger ribonucleoparticle (mRNP) export > mRNP remodeling

Genes assigned to this bin (2):
- MD05G1151500
- MD13G1104500
